Pex2
Organism: Mus musculus (translated from human by orthology)
Identifier: Q91YZ5

Regulation collected from pathway and interaction resources:
- Foxp3 (Forkhead box protein P3) regulates transcription of Pex2 [HTRIdb; PMID 20554955]
- Binding partners, no direction known: Erg28 [HPRD, SPIKE; PMID 16169070]; Pex10 [HPRD, SPIKE; PMID 10837480, 16189514]; Tle1 [HPRD, SPIKE; PMID 16169070]